Menaquinone biosynthesis in Sphingomicrobium lutaoense

Class: Quinol/quinone metabolism. Proteins placed by automatic annotation (unreviewed entries).

Sub-pathway: menaquinol from 1,4-dihydroxy-2-naphthoate
Step 2 of 2: demethylmenaquinone methyltransferase (EC 2.1.1.163); 2-methoxy-6-polyprenyl-1,4-benzoquinol methylase (EC 2.1.1.201). Genes: ubiE (FHS50_000945, A0A839Z2R5)
  a 2-demethylmenaquinol + S-adenosyl-L-methionine = a menaquinol + S-adenosyl-L-homocysteine + H(+) [RHEA:42640]
  a 2-methoxy-6-(all-trans-polyprenyl)benzene-1,4-diol + S-adenosyl-L-methionine = a 5-methoxy-2-methyl-3-(all-trans-polyprenyl)benzene-1,4-diol + S-adenosyl-L-homocysteine + H(+) [RHEA:28286]
